Graft-versus-host disease - Trachypithecus francoisi (Francois's langur)
KEGG pathway tfn05332
Organism: Trachypithecus francoisi (Francois's langur) (Eukaryotes > Animals > Mammals > Primates)
Genes are placed on KEGG's reference pathway by orthology. The organism may not use every step.
Class: Human Diseases > Immune disease

Graft-versus-host disease (GVHD) is a lethal complication of allogeneic hematopoietic stem cell transplantation (HSCT) where immunocompetent donor T cells attack the genetically disparate host cells. GVHD pathophysiology can be summerized in a three-step process. Step 1 involves the development of an inflammatory milieu resulting from damage in the host tissues induced by the preparative chemotherapy or radiotherapy regimen. Damaged tissues secrete inflammatory cytokines, including interleukin 1 (IL-1), and tumor necrosis factor (TNF-alpha ). During step 2, antigen-presenting cells (APCs) trigger the activation of donor-derived T cells, which induce further T-cell expansion, induce cytotoxic T lymphocytes (CTL) and natural killer (NK) cells responses and prime additional mononuclear phagocytes to produce TNF-alpha and IL-1. Also, nitric oxide (NO) is produced by activated macrophages, and it may contribute to the tissue damage seen during step 3. During step 3, the effector phase, activated CTL and NK cells mediate cytotoxicity against target host cells through Fas-Fas ligand interactions and perforin-granzyme B.

Interactions and regulation (reference wiring, genes placed by orthology):
Key: -> activation, -| inhibition, => induced expression, =| repressed expression, --- binding, -+- dissociation, ..> indirect effect, -/- lost interaction, ... state change.
FASLG -> FAS
117088385 [MHC1] group (117088385 [MHC1], 117088391 [MHC1], 117088392 [MHC1], 117088393 [MHC1], 117088394 [MHC1]) -> 117072419 [TRBV]/117072420 [TRBV]
CD80/CD86 -> CD28
117086946 [MHC2] group (117086946 [MHC2], 117086957 [MHC2], 117087000 [MHC2], 117087003 [MHC2], 117087004 [MHC2], 117087005 [MHC2], 117087006 [MHC2], 117087014 [MHC2], 117087019 [MHC2], 117087020 [MHC2], 117087023 [MHC2], 117087025 [MHC2], 117087026 [MHC2], 117089150 [MHC2]) -> 117072419 [TRBV]/117072420 [TRBV]
117088385 [MHC1] group -/- KIR3DL3 group (KIR3DL3, KLRD1, 117093666 [KIR3DL], 117093671 [KIR3DL], 117093691 [KIR3DL])

Genes:
GZMB (117069888): granzyme B [K01353; EC 3.4.21.79]
TNF (117086926): tumor necrosis factor isoform X1 [K03156]
IL1A (117062187): interleukin-1 alpha [K04383]
FASLG (117074605): tumor necrosis factor ligand superfamily member 6 [K04389]
FAS (117086221): tumor necrosis factor receptor superfamily member 6 isoform X1 [K04390]
IL1B (117062188): interleukin-1 beta [K04519]
IFNG (117089783): interferon gamma [K04687]
IL6 (117072793): interleukin-6 isoform X1 [K05405]
CD80 (117083468): T-lymphocyte activation antigen CD80 [K05412]
CD86 (117083428): T-lymphocyte activation antigen CD86 isoform X1 [K05413]
IL2 (117084792): interleukin-2 [K05429]
CD28 (117094623): T-cell-specific surface glycoprotein CD28 isoform X1 [K06470]
KLRD1 (117090557): natural killer cells antigen CD94 isoform X1 [K06516]
117088385: LOW QUALITY PROTEIN: patr class I histocompatibility antigen, B-2 alpha chain-like [K06751]
117088391: class I histocompatibility antigen, Gogo-B*0102 alpha chain-like [K06751]
117088392: popy Class I histocompatibility antigen, A-1 alpha chain isoform X1 [K06751]
117088393: mamu class I histocompatibility antigen, alpha chain F [K06751]
117088394: popy class I histocompatibility antigen, alpha chain E isoform X1 [K06751]
117086946: HLA class II histocompatibility antigen, DR beta 5 chain-like isoform X1 [K06752]
117086957: HLA class II histocompatibility antigen, DRB1 beta chain-like isoform X1 [K06752]
117087000: mamu class II histocompatibility antigen, DR alpha chain [K06752]
117087003: HLA class II histocompatibility antigen, DR beta 5 chain-like isoform X1 [K06752]
117087004: DLA class II histocompatibility antigen, DR-1 beta chain-like isoform X1 [K06752]
117087005: HLA class II histocompatibility antigen, DQ alpha 2 chain [K06752]
117087006: LOW QUALITY PROTEIN: HLA class II histocompatibility antigen, DQ beta 1 chain [K06752]
117087014: HLA class II histocompatibility antigen, DO beta chain [K06752]
117087019: HLA class II histocompatibility antigen, DM beta chain [K06752]
117087020: HLA class II histocompatibility antigen, DM alpha chain isoform X1 [K06752]
117087023: HLA class II histocompatibility antigen, DO alpha chain isoform X1 [K06752]
117087025: HLA class II histocompatibility antigen, DP alpha 1 chain [K06752]
117087026: HLA class II histocompatibility antigen, DP beta 1 chain [K06752]
117089150: HLA class II histocompatibility antigen, DR beta 5 chain isoform X1 [K06752]
PRF1 (117082049): perforin 1 [K07818]
117093666: putative killer cell immunoglobulin-like receptor-like protein KIR3DX1 isoform X1 [K07980]
117093671: LOW QUALITY PROTEIN: killer cell immunoglobulin-like receptor 3DL1 [K07980]
KIR3DL3 (117093676): LOW QUALITY PROTEIN: killer cell immunoglobulin-like receptor 3DL3 [K07980]
117093691: killer cell immunoglobulin-like receptor 3DL3 [K07980]
117072419: T-cell receptor beta chain V region [K10785]
117072420: T-cell receptor beta chain V region [K10785]
